Fatty acid degradation - Pseudogemmobacter blasticus
KEGG pathway rbl00071
Organism: Pseudogemmobacter blasticus (Prokaryotes > Bacteria > Alphaproteobacteria > Pseudogemmobacter)
The steps and any description are KEGG's general ones. This genome's genes are matched to them by orthology.
Class: Metabolism > Lipid metabolism

## beta-Oxidation (module M00087, partly present)
(1) Palmitoyl-CoA => trans-Hexadec-2-enoyl-CoA. Palmitoyl-CoA + FAD <=> trans-Hexadec-2-enoyl-CoA + FADH2 (R01279, EC 1.3.8.7). Catalysed by acyl-CoA dehydrogenase: B6K69_06585.
(2) trans-Hexadec-2-enoyl-CoA <=> (S)-3-Hydroxyhexadecanoyl-CoA. (S)-3-Hydroxyhexadecanoyl-CoA <=> trans-Hexadec-2-enoyl-CoA + H2O (R04738, EC 4.2.1.17). Catalysed by 3-hydroxyacyl-CoA dehydrogenase / enoyl-CoA hydratase / 3-hydroxybutyryl-CoA epimerase: B6K69_06785.
(3) (S)-3-Hydroxyhexadecanoyl-CoA <=> 3-Oxopalmitoyl-CoA. (S)-3-Hydroxyhexadecanoyl-CoA + NAD+ <=> 3-Oxopalmitoyl-CoA + NADH + H+ (R04737, EC 1.1.1.35). Catalysed by 3-hydroxyacyl-CoA dehydrogenase / enoyl-CoA hydratase / 3-hydroxybutyryl-CoA epimerase: B6K69_06785; 3-hydroxyacyl-CoA dehydrogenase: B6K69_04105.
(4) 3-Oxopalmitoyl-CoA <=> Tetradecanoyl-CoA + Acetyl-CoA. Reaction R03991. No gene is listed for this step.
(5) Tetradecanoyl-CoA => trans-Tetradec-2-enoyl-CoA. Tetradecanoyl-CoA + FAD <=> trans-Tetradec-2-enoyl-CoA + FADH2 (R03990, EC 1.3.8.7). Catalysed by acyl-CoA dehydrogenase: B6K69_06585.
(6) trans-Tetradec-2-enoyl-CoA <=> (S)-3-Hydroxytetradecanoyl-CoA. (S)-3-Hydroxytetradecanoyl-CoA <=> trans-Tetradec-2-enoyl-CoA + H2O (R04740, EC 4.2.1.17). Catalysed by 3-hydroxyacyl-CoA dehydrogenase / enoyl-CoA hydratase / 3-hydroxybutyryl-CoA epimerase: B6K69_06785.
(7) (S)-3-Hydroxytetradecanoyl-CoA <=> 3-Oxotetradecanoyl-CoA. (S)-3-Hydroxytetradecanoyl-CoA + NAD+ <=> 3-Oxotetradecanoyl-CoA + NADH (R04739, EC 1.1.1.35). Catalysed by 3-hydroxyacyl-CoA dehydrogenase / enoyl-CoA hydratase / 3-hydroxybutyryl-CoA epimerase: B6K69_06785; 3-hydroxyacyl-CoA dehydrogenase: B6K69_04105.
(8) 3-Oxotetradecanoyl-CoA <=> Lauroyl-CoA + Acetyl-CoA. Reaction R03858. No gene is listed for this step.
(9) Lauroyl-CoA => 2-trans-Dodecenoyl-CoA. Lauroyl-CoA + FAD <=> 2-trans-Dodecenoyl-CoA + FADH2 (R03857, EC 1.3.8.7). Catalysed by acyl-CoA dehydrogenase: B6K69_06585.
(10) 2-trans-Dodecenoyl-CoA <=> (S)-3-Hydroxydodecanoyl-CoA. (S)-3-Hydroxydodecanoyl-CoA <=> 2-trans-Dodecenoyl-CoA + H2O (R04170, EC 4.2.1.17). Catalysed by 3-hydroxyacyl-CoA dehydrogenase / enoyl-CoA hydratase / 3-hydroxybutyryl-CoA epimerase: B6K69_06785.
(11) (S)-3-Hydroxydodecanoyl-CoA <=> 3-Oxododecanoyl-CoA. (S)-3-Hydroxydodecanoyl-CoA + NAD+ <=> 3-Oxododecanoyl-CoA + NADH + H+ (R04741, EC 1.1.1.35). Catalysed by 3-hydroxyacyl-CoA dehydrogenase / enoyl-CoA hydratase / 3-hydroxybutyryl-CoA epimerase: B6K69_06785; 3-hydroxyacyl-CoA dehydrogenase: B6K69_04105.
(12) 3-Oxododecanoyl-CoA <=> Decanoyl-CoA + Acetyl-CoA. Reaction R04742. No gene is listed for this step.
(13) Decanoyl-CoA => trans-Dec-2-enoyl-CoA. Decanoyl-CoA + FAD <=> trans-Dec-2-enoyl-CoA + FADH2 (R04754, EC 1.3.8.7). Catalysed by acyl-CoA dehydrogenase: B6K69_06585.
(14) trans-Dec-2-enoyl-CoA <=> (S)-Hydroxydecanoyl-CoA. (S)-Hydroxydecanoyl-CoA <=> trans-Dec-2-enoyl-CoA + H2O (R04744, EC 4.2.1.17). Catalysed by 3-hydroxyacyl-CoA dehydrogenase / enoyl-CoA hydratase / 3-hydroxybutyryl-CoA epimerase: B6K69_06785.
(15) (S)-Hydroxydecanoyl-CoA <=> 3-Oxodecanoyl-CoA. (S)-Hydroxydecanoyl-CoA + NAD+ <=> 3-Oxodecanoyl-CoA + NADH + H+ (R04743, EC 1.1.1.35). Catalysed by 3-hydroxyacyl-CoA dehydrogenase: B6K69_04105.
(16) 3-Oxodecanoyl-CoA <=> Octanoyl-CoA + Acetyl-CoA. Reaction R03778. No gene is listed for this step.
(17) Octanoyl-CoA => trans-Oct-2-enoyl-CoA. Octanoyl-CoA + FAD <=> trans-Oct-2-enoyl-CoA + FADH2 (R03777, EC 1.3.8.7). Catalysed by acyl-CoA dehydrogenase: B6K69_06585.
(18) trans-Oct-2-enoyl-CoA <=> (S)-3-Hydroxyoctanoyl-CoA. (S)-3-Hydroxyoctanoyl-CoA <=> trans-Oct-2-enoyl-CoA + H2O (R04746, EC 4.2.1.17). Catalysed by 3-hydroxyacyl-CoA dehydrogenase / enoyl-CoA hydratase / 3-hydroxybutyryl-CoA epimerase: B6K69_06785.
(19) (S)-3-Hydroxyoctanoyl-CoA <=> 3-Oxooctanoyl-CoA. (S)-3-Hydroxyoctanoyl-CoA + NAD+ <=> 3-Oxooctanoyl-CoA + NADH + H+ (R04745, EC 1.1.1.35). Catalysed by 3-hydroxyacyl-CoA dehydrogenase / enoyl-CoA hydratase / 3-hydroxybutyryl-CoA epimerase: B6K69_06785; 3-hydroxyacyl-CoA dehydrogenase: B6K69_04105.
(20) 3-Oxooctanoyl-CoA <=> Hexanoyl-CoA + Acetyl-CoA. Reaction R04747. No gene is listed for this step.
(21) Hexanoyl-CoA => trans-Hex-2-enoyl-CoA. Hexanoyl-CoA + FAD <=> trans-Hex-2-enoyl-CoA + FADH2 (R04751, EC 1.3.8.7). Catalysed by acyl-CoA dehydrogenase: B6K69_06585.
(22) trans-Hex-2-enoyl-CoA <=> (S)-Hydroxyhexanoyl-CoA. (S)-Hydroxyhexanoyl-CoA <=> trans-Hex-2-enoyl-CoA + H2O (R04749, EC 4.2.1.17). Catalysed by 3-hydroxyacyl-CoA dehydrogenase / enoyl-CoA hydratase / 3-hydroxybutyryl-CoA epimerase: B6K69_06785.
(23) (S)-Hydroxyhexanoyl-CoA <=> 3-Oxohexanoyl-CoA. (S)-Hydroxyhexanoyl-CoA + NAD+ <=> 3-Oxohexanoyl-CoA + NADH + H+ (R04748, EC 1.1.1.35). Catalysed by 3-hydroxyacyl-CoA dehydrogenase / enoyl-CoA hydratase / 3-hydroxybutyryl-CoA epimerase: B6K69_06785; 3-hydroxyacyl-CoA dehydrogenase: B6K69_04105.
(24) 3-Oxohexanoyl-CoA <=> Butanoyl-CoA + Acetyl-CoA. Acetyl-CoA + Butanoyl-CoA <=> CoA + 3-Oxohexanoyl-CoA (R01177, EC 2.3.1.9). Catalysed by acetyl-CoA C-acetyltransferase: B6K69_06800, B6K69_10430, B6K69_11420, B6K69_14710.
(25) Butanoyl-CoA => Crotonoyl-CoA. Butanoyl-CoA + FAD <=> FADH2 + Crotonoyl-CoA (R01175, EC 1.3.8.7). Catalysed by acyl-CoA dehydrogenase: B6K69_06585.
(26) Crotonoyl-CoA <=> (S)-3-Hydroxybutanoyl-CoA. (S)-3-Hydroxybutanoyl-CoA <=> Crotonoyl-CoA + H2O (R03026, EC 4.2.1.17). Catalysed by 3-hydroxyacyl-CoA dehydrogenase / enoyl-CoA hydratase / 3-hydroxybutyryl-CoA epimerase: B6K69_06785.
(27) (S)-3-Hydroxybutanoyl-CoA <=> Acetoacetyl-CoA. (S)-3-Hydroxybutanoyl-CoA + NAD+ <=> Acetoacetyl-CoA + NADH + H+ (R01975, EC 1.1.1.35). Catalysed by 3-hydroxyacyl-CoA dehydrogenase / enoyl-CoA hydratase / 3-hydroxybutyryl-CoA epimerase: B6K69_06785; 3-hydroxyacyl-CoA dehydrogenase: B6K69_04105.
(28) Acetoacetyl-CoA <=> Acetyl-CoA. 2 Acetyl-CoA <=> CoA + Acetoacetyl-CoA (R00238, EC 2.3.1.9). Catalysed by acetyl-CoA C-acetyltransferase: B6K69_06800, B6K69_10430, B6K69_11420, B6K69_14710.

## Further reactions
* (S)-3-Hydroxybutanoyl-CoA <=> (R)-3-Hydroxybutanoyl-CoA (R03276, EC 5.1.2.3). Catalysed by 3-hydroxyacyl-CoA dehydrogenase / enoyl-CoA hydratase / 3-hydroxybutyryl-CoA epimerase: B6K69_06785.
* Glutaryl-CoA => Crotonoyl-CoA. Glutaryl-CoA + FAD <=> FADH2 + Crotonoyl-CoA + CO2 (R02487, EC 1.3.8.6). Catalysed by glutaryl-CoA dehydrogenase: B6K69_03315.
* Primary alcohol <=> Aldehyde. Primary alcohol + NAD+ <=> Aldehyde + NADH + H+ (R00623, EC 1.1.1.1). Catalysed by S-(hydroxymethyl)glutathione dehydrogenase / alcohol dehydrogenase: B6K69_11315; alcohol dehydrogenase, propanol-preferring: B6K69_16350.
* Aldehyde <=> Fatty acid. Aldehyde + NAD+ + H2O <=> Fatty acid + NADH + H+ (R00631, EC 1.2.1.3). Catalysed by aldehyde dehydrogenase (NAD+): B6K69_00150, B6K69_09005, B6K69_13225, B6K69_16785.
* Fatty acid => omega-Hydroxy fatty acid. Fatty acid + Oxygen + 2 Reduced rubredoxin + 2 H+ <=> omega-Hydroxy fatty acid + 2 Oxidized rubredoxin + H2O (R01347, EC 1.14.15.3). Catalysed by alkane 1-monooxygenase: B6K69_09540, B6K69_15410.
* Oxidized rubredoxin => Reduced rubredoxin. 2 Reduced rubredoxin + NAD+ + H+ <=> 2 Oxidized rubredoxin + NADH (R02000, EC 1.18.1.3). Catalysed by 3-phenylpropionate/trans-cinnamate dioxygenase ferredoxin reductase component: B6K69_08585.
* Reduced rubredoxin + Alkane => Primary alcohol + Oxidized rubredoxin. Alkane + 2 Reduced rubredoxin + Oxygen + 2 H+ <=> 2 Oxidized rubredoxin + Primary alcohol + H2O (R02281, EC 1.14.15.3). Catalysed by alkane 1-monooxygenase: B6K69_09540, B6K69_15410.

## Modules complete in this genome
* beta-Oxidation, acyl-CoA synthesis (M00086)
